Glycolysis in Mycobacterium marinum M

Class: Carbohydrate degradation. Proteins placed by automatic annotation (unreviewed entries).

Sub-pathway: D-glyceraldehyde 3-phosphate and glycerone phosphate from D-glucose
Step 3 of 4: 6-phosphofructokinase (EC 2.7.1.11). Genes: pfkA_1 (MMAR_3411, B2HIS9)
  beta-D-fructose 6-phosphate + ATP = beta-D-fructose 1,6-bisphosphate + ADP + H(+) [RHEA:16109]
Step 3 of 4: 6-phosphofructokinase (EC 2.7.1.11); tagatose-6-phosphate kinase (EC 2.7.1.144). Genes: pfkA (MMAR_1703, B2HIF8)
  beta-D-fructose 6-phosphate + ATP = beta-D-fructose 1,6-bisphosphate + ADP + H(+) [RHEA:16109]
  D-tagatofuranose 6-phosphate + ATP = D-tagatofuranose 1,6-bisphosphate + ADP + H(+) [RHEA:12420]
Step 4 of 4: fructose-bisphosphate aldolase (EC 4.1.2.13). Genes: fba (MMAR_0669, B2HPV3)
  beta-D-fructose 1,6-bisphosphate = D-glyceraldehyde 3-phosphate + dihydroxyacetone phosphate [RHEA:14729]

Sub-pathway: pyruvate from D-glyceraldehyde 3-phosphate
Step 5 of 5: pyruvate kinase (EC 2.7.1.40). Genes: pykA (MMAR_2420, B2HQY4)
  pyruvate + ATP = phosphoenolpyruvate + ADP + H(+) [RHEA:18157]
